nonaprenyl diphosphate biosynthesis I

Organism: Zea mays
Source: CornCyc table of 20230103 (computationally predicted pathway/genome database)

Identifier: PWY-5805
Synonyms: solanesyl diphosphate biosynthesis; solanesyl pyrophosphate biosynthesis
Pathway class: All-trans Polyprenyl Diphosphate Biosynthesis
Part of: superpathway of plastoquinol biosynthesis
Linked pathways: all-trans-nonaprenyl diphosphate -> demethylmenaquinol-9 biosynthesis; all-trans-nonaprenyl diphosphate -> demethylmenaquinol-9 biosynthesis
Evidence in the reference record: experimental

Summary (from the reference record of this pathway):
Summary from MetaCyc: Isoprenoids are among the most diverse and widely distributed natural compounds. They include both essential products (sterols, quinones, prenylated proteins, chlorophylls) and secondary metabolites (plant terpenoids and hormones) [PMID 15024605]. In this pathway geranyl diphosphate and multiple units of isopentenyl diphosphate (IPP) undergo a series of polymerizations to form a polyisoprenoid chain of nine units, known as all-trans-nonaprenyl diphosphate or solanesyl diphosphate. The sequential addition of isoprenyl units to geranyl diphosphate is performed by polyprenyl diphosphate synthase enzymes such as the Rhodobacter capsulatus enzyme solanesyl diphosphate synthase. Isoprenoid units are added to a maximal length that is determined by the specific enzyme. Most organisms generate polyprenyl chains of predominantly one length. Once completed, the polyprenyl chain is incorporated into other molecules, such as quinones. On the other hand, the enzyme that attaches the polyprenyl chain to the quinone precursor molecule does not have a preference towards a particular length. Thus, the length of the polyprenyl chain in the mature quinone molecule is determined by the predominant polyprenyl diphosphate synthase enzyme of the organism. Quinones with nine isoprenyl units in the side chains are very common. They are the predominant form of plastoquinones, found in green plants and cyanobacteria, and are the major quinones in some large Gram-negative and Gram-positive genera, including the Pseudomonads and the Streptococci. For a review detailing the distribution of polyprenyl chain length in different bacteria, see [PMID 7022156]. Nine-isoprenyl quinones are also found in many animals, including the rat.

Steps:
1. geranyl diphosphate + 7 3-methylbut-3-en-1-yl diphosphate => all-trans-nonaprenyl diphosphate + 7 diphosphate (EC 2.5.1.84; TRANS-OCTAPRENYLTRANSTRANSFERASE-RXN)
   enzyme: solanesyl diphosphate synthase, encoded by Zm00001eb004050, Zm00001eb224620, Zm00001eb224640, Zm00001eb297120, Zm00001eb299390

Genes (5): Zm00001eb004050, Zm00001eb224620, Zm00001eb224640, Zm00001eb297120, Zm00001eb299390
